Gut microbiome atlas model msp_1891: Fatty acid biosynthesis
Organism: unclassified Blautia (metagenomic species pangenome msp_1891)
26 reactions.
The model file names no subsystems; reactions are grouped by the subsystem or pathway that their identifiers have in BiGG, VMH, KEGG or MetaCyc, so a group may be only a fragment of its pathway.

1. Acetyl-CoA:carbon-dioxide ligase (ADP-forming) (rxn00533), EC 6.4.1.2
   ATP + Acetyl-CoA + H2CO3 ⇌ ADP + Phosphate + H+ + Malonyl-CoA  (cytosol)

2. malonyl-ACP:[acyl-carrier-protein] transferase (rxn05465), EC 2.3.1.0, 2.3.1.39, 2.3.1.85, 2.3.1.86
   Malonyl-CoA + ACP ⇌ CoA + Malonyl-acyl-carrierprotein-  (cytosol)

3. (3R)-3-Hydroxybutanoyl-[acyl-carrier-protein] hydro-lyase (rxn05329), EC 4.2.1.58
   (R)-3-Hydroxybutanoyl-[acyl-carrier protein] ⇌ H2O + But-2-enoyl-[acyl-carrier protein]  (cytosol)

4. Butyryl-[acyl-carrier protein]:malonyl-CoA (rxn05322), EC 1.3.1.9, 2.3.1.86
   NADH + H+ + But-2-enoyl-[acyl-carrier protein] → NAD + Butyryl-ACP  (cytosol)

5. (3R)-3-Hydroxypalmitoyl-[acyl-carrier-protein]:NADP+ oxidoreductase (rxn05336), EC 1.1.1.100, 2.3.1.85, 2.3.1.86
   NADPH + H+ + 3-oxohexadecanoyl-acp → NADP + R-3-hydroxypalmitoyl-acyl-carrierprotein-  (cytosol)

6. (3R)-3-Hydroxypalmitoyl-[acyl-carrier-protein] hydro-lyase (rxn05332), EC 2.3.1.85, 2.3.1.86, 4.2.1.61
   R-3-hydroxypalmitoyl-acyl-carrierprotein- ⇌ H2O + (2E)-Hexadecenoyl-[acp]  (cytosol)

7. Hexadecanoyl-[acyl-carrier protein]:malonyl-CoA (rxn05328), EC 1.3.1.9, 2.3.1.86
   NADH + H+ + (2E)-Hexadecenoyl-[acp] → NAD + hexadecanoyl-acp  (cytosol)

8. (3R)-3-Hydroxyhexanoyl-[acyl-carrier-protein]:NADP+ oxidoreductase (rxn05337), EC 1.1.1.100, 2.3.1.85, 2.3.1.86
   NADPH + H+ + 3-Oxohexanoyl-[acp] → NADP + D-3-Hydroxyhexanoyl-[acp]  (cytosol)

9. (3R)-3-Hydroxybutanoyl-[acyl-carrier-protein] hydro-lyase (rxn05330), EC 2.3.1.85, 2.3.1.86, 4.2.1.58
   D-3-Hydroxyhexanoyl-[acp] ⇌ H2O + (2E)-Hexenoyl-[acp]  (cytosol)

10. Hexanoyl-[acyl-carrier protein]:malonyl-CoA (rxn05326), EC 1.3.1.9, 2.3.1.86
   NADH + H+ + (2E)-Hexenoyl-[acp] → NAD + Hexanoyl-ACP  (cytosol)

11. (3R)-3-Hydroxydecanoyl-[acyl-carrier-protein]:NADP+ oxidoreductase (rxn05338), EC 1.1.1.100, 2.3.1.85, 2.3.1.86
   NADPH + H+ + 3-oxodecanoyl-acp → NADP + (R)-3-Hydroxydecanoyl-[acyl-carrier protein]  (cytosol)

12. (3R)-3-Hydroxybutanoyl-[acyl-carrier-protein] hydro-lyase (rxn05333), EC 2.3.1.85, 2.3.1.86, 4.2.1.58, 4.2.1.60, 4.2.1.61
   (R)-3-Hydroxydecanoyl-[acyl-carrier protein] ⇌ H2O + (2E)-Decenoyl-[acp]  (cytosol)

13. Decanoyl-[acyl-carrier protein]:malonyl-CoA (rxn05327), EC 1.3.1.9, 2.3.1.86
   NADH + H+ + (2E)-Decenoyl-[acp] → NAD + Decanoyl-ACP  (cytosol)

14. (3R)-3-Hydroxybutanoyl-[acyl-carrier protein]:NADP+ oxidoreductase (rxn05339), EC 1.1.1.100, 2.3.1.85, 2.3.1.86
   NADP + (R)-3-Hydroxybutanoyl-[acyl-carrier protein] ⇌ NADPH + H+ + Acetoacetyl-ACP  (cytosol)

15. (3R)-3-Hydroxydodecanoyl-[acyl-carrier-protein]:NADP+ oxidoreductase (rxn05340), EC 1.1.1.100, 2.3.1.85, 2.3.1.86
   NADPH + H+ + 3-oxododecanoyl-acp → NADP + D-3-Hydroxydodecanoyl-[acp]  (cytosol)

16. (3R)-3-Hydroxybutanoyl-[acyl-carrier-protein] hydro-lyase (rxn05331), EC 2.3.1.85, 2.3.1.86, 4.2.1.58, 4.2.1.60, 4.2.1.61
   D-3-Hydroxydodecanoyl-[acp] ⇌ H2O + (2E)-Dodecenoyl-[acp]  (cytosol)

17. Dodecanoyl-[acyl-carrier protein]:malonyl-CoA (rxn05324), EC 1.3.1.9, 2.3.1.86
   NADH + H+ + (2E)-Dodecenoyl-[acp] → NAD + Dodecanoyl-ACP  (cytosol)

18. (3R)-3-Hydroxyoctanoyl-[acyl-carrier-protein]:NADP+ oxidoreductase (rxn05341), EC 1.1.1.100, 2.3.1.85, 2.3.1.86
   NADPH + H+ + 3-oxooctanoyl-acp → NADP + (R)-3-Hydroxyoctanoyl-[acyl-carrier protein]  (cytosol)

19. (3R)-3-Hydroxybutanoyl-[acyl-carrier-protein] hydro-lyase (rxn05334), EC 2.3.1.85, 2.3.1.86, 4.2.1.58, 4.2.1.59, 4.2.1.61
   (R)-3-Hydroxyoctanoyl-[acyl-carrier protein] ⇌ H2O + (2E)-Octenoyl-[acp]  (cytosol)

20. Octanoyl-[acyl-carrier protein]:malonyl-CoA (rxn05325), EC 1.3.1.9, 2.3.1.86
   NADH + H+ + (2E)-Octenoyl-[acp] → NAD + Octanoyl-ACP  (cytosol)

21. (3R)-3-Hydroxytetradecanoyl-[acyl-carrier-protein]:NADP+ (rxn05342), EC 1.1.1.100, 2.3.1.85, 2.3.1.86
   NADPH + H+ + 3-oxotetradecanoyl-acp → NADP + HMA  (cytosol)

22. (3R)-3-Hydroxypalmitoyl-[acyl-carrier-protein] hydro-lyase (rxn05335), EC 2.3.1.85, 2.3.1.86, 4.2.1.61
   HMA ⇌ H2O + (2E)-Tetradecenoyl-[acp]  (cytosol)

23. Tetradecanoyl-[acyl-carrier protein]:malonyl-CoA (rxn05323), EC 1.3.1.9, 2.3.1.86
   NADH + H+ + (2E)-Tetradecenoyl-[acp] → NAD + Myristoyl-ACP  (cytosol)

24. 3oxoacyl-acp reductase (c18:0) (rxn07577), EC 1.1.1.100
   NADPH + H+ + 3-Oxostearoyl-[acp] → NADP + 3-Hydroxystearoyl-[acp]  (cytosol)

25. 3hydroxyacyl-acp dehydratase (c18:0) (rxn07578), EC 4.2.1.-
   H2O + (2E)-Octadecenoyl-[acp] → 3-Hydroxystearoyl-[acp]  (cytosol)

26. rxn07579, EC 1.3.1.-
   NADH + H+ + (2E)-Octadecenoyl-[acp] → NAD + Stearoyl-[acyl-carrier protein]  (cytosol)